MapMan bin: Secondary metabolism > terpenoids > methylerythritol phosphate (MEP) pathway > 1-deoxy-D-xylulose 5-phosphate reductase (DXR)
Species: Oryza sativa Kitaake
Database: MapMan bin assignment (PLAZA 5.0)
Identifier: 9.1.2.3
Parent bin: Secondary metabolism > terpenoids > methylerythritol phosphate (MEP) pathway

Genes assigned to this bin (1):
- OsKitaake01g005400
